Organism: Drosophila melanogaster

Inferred computationally, by protein orthology, from the curated human pathway; names of forms and residue numbers follow that pathway's proteins.

Steps:

Step 1. RUNX1 binds FOXP3
Equation: FoxP + RUNX1:CBFB -> RUNX1:CBFB:FOXP3
Takes place in: nucleoplasm
Where:
  RUNX1:CBFB = complex of Bgb, Homologues of RUNX1
  Homologues of RUNX1 = any of RunxA(1-453), run(1-453), RunxB(1-453), lz(1-453)
  RUNX1:CBFB:FOXP3 = complex of FoxP, RUNX1:CBFB
References, PMID: 17377532

Genes (6): Bgb, FoxP, RunxA, RunxB, lz, run

Pathway: RUNX1 and FOXP3 control the development of regulatory T lymphocytes (Tregs)
Reactome R-DME-8877330; GO: regulation of regulatory T cell differentiation (GO:0045589)

Parent pathway: Transcriptional regulation by RUNX1

References, PMID: 19800266, 25742728, 16873067, 10837065, 10533284, 11526392, 15032588, 12220513, 17377532